# Nicotine addiction - Macrotis lagotis (bilby)
KEGG pathway mlao05033
Organism: Macrotis lagotis (bilby) (Eukaryotes > Animals > Mammals > other Metatheria)
Projected from a reference pathway through KEGG orthologs, so not all of it need apply to this organism.
Only part of this genome's gene assignments is listed here.
Class: Human Diseases > Substance dependence

Interactions and regulation (reference wiring, genes placed by orthology):
* Key: -> activation, -| inhibition, => induced expression, =| repressed expression, --- binding, -+- dissociation, ..> indirect effect, -/- lost interaction, ... state change.
* Acetylcholine -> CHRNA6
* Nicotine --- CHRNA6
* 4-Aminobutanoate -> GABRA3 group (GABRA3, GABRA4, GABRA2, GABRA1, GABRA6, GABRA5, GABRB3, GABRB1, GABRB2, GABRG2, GABRG3, GABRD, GABRE, GABRQ, GABRP, GABRR1, GABRR2)
* Acetylcholine -> CHRNA4/CHRNB2
* Nicotine --- CHRNA4/CHRNB2
* Acetylcholine -> 141521711 [CHRNA7]
* Nicotine -> 141521711 [CHRNA7]
* L-Glutamate -> GRIN1 group (GRIN1, GRIN2A, GRIN2B, GRIN2C, GRIN2D, GRIN3A, GRIN3B); GRIA1 group (GRIA1, GRIA2, GRIA3, GRIA4)

Genes:
* CACNA1A (141500406): voltage-dependent calcium channel P/Q type alpha-1A [K04344]
* CHRNA4 (141516254): nicotinic acetylcholine receptor alpha-4 [K04806]
* CHRNA6 (141504204): nicotinic acetylcholine receptor alpha-6 [K04808]
* 141521711: nicotinic acetylcholine receptor alpha-7 [K04809]
* CHRNB2 (141513502): nicotinic acetylcholine receptor beta-2 [K04813]
* CACNA1B (141505054): voltage-dependent calcium channel N type alpha-1B [K04849]
* GABRA3 (141497671): gamma-aminobutyric acid receptor subunit alpha [K05175]
* GABRA4 (141516317): gamma-aminobutyric acid receptor subunit alpha [K05175]
* GABRA2 (141516319): gamma-aminobutyric acid receptor subunit alpha [K05175]
* GABRA1 (141518199): gamma-aminobutyric acid receptor subunit alpha [K05175]
* GABRA6 (141518212): gamma-aminobutyric acid receptor subunit alpha [K05175]
* GABRA5 (141520134): gamma-aminobutyric acid receptor subunit alpha [K05175]
* GABRB3 (141506717): gamma-aminobutyric acid receptor subunit beta [K05181]
* GABRB1 (141516316): gamma-aminobutyric acid receptor subunit beta [K05181]
* GABRB2 (141518220): gamma-aminobutyric acid receptor subunit beta [K05181]
* GABRD (141491483): gamma-aminobutyric acid receptor subunit delta [K05184]
* GABRE (141497251): gamma-aminobutyric acid receptor subunit epsilon [K05185]
* GABRG2 (141518166): gamma-aminobutyric acid receptor subunit gamma [K05186]
* GABRG3 (141520111): gamma-aminobutyric acid receptor subunit gamma [K05186]
* GABRP (141506032): gamma-aminobutyric acid receptor subunit pi [K05189]
* GABRR1 (141487682): gamma-aminobutyric acid receptor subunit rho [K05190]
* GABRR2 (141487686): gamma-aminobutyric acid receptor subunit rho [K05190]
* GABRQ (141499752): gamma-aminobutyric acid receptor subunit theta [K05192]
* GRIA1 (141506110): glutamate receptor 1 [K05197]
* GRIA2 (141517748): glutamate receptor 2 [K05198]
* GRIA3 (141498450): glutamate receptor 3 [K05199]
* GRIA4 (141508195): glutamate receptor 4 [K05200]
* GRIN1 (141505066): glutamate receptor ionotropic, NMDA 1 [K05208]
* GRIN2A (141495248): glutamate receptor ionotropic, NMDA 2A [K05209]
* GRIN2B (141493340): glutamate receptor ionotropic, NMDA 2B [K05210]
* GRIN2C (141514117): glutamate receptor ionotropic, NMDA 2C [K05211]
* GRIN2D (141509931): glutamate receptor ionotropic, NMDA 2D [K05212]
* GRIN3A (141496507): glutamate receptor ionotropic, NMDA 3A [K05213]
* GRIN3B (141500926): glutamate receptor ionotropic, NMDA 3B [K05214]
* SLC17A7 (141509911): MFS transporter, ACS family, solute carrier family 17 (sodium-dependent inorganic phosphate cotransporter), member 6/7/8 [K12302]
* SLC17A8 (141512254): MFS transporter, ACS family, solute carrier family 17 (sodium-dependent inorganic phosphate cotransporter), member 6/7/8 [K12302]
* SLC17A6 (141516517): MFS transporter, ACS family, solute carrier family 17 (sodium-dependent inorganic phosphate cotransporter), member 6/7/8 [K12302]
* SLC32A1 (141517745): solute carrier family 32 (vesicular inhibitory amino acid transporter) [K15015]
